# Homologous recombination - Methylorubrum populi
KEGG pathway mpo03440
Organism: Methylorubrum populi (Prokaryotes > Bacteria > Alphaproteobacteria > Methylorubrum)
Derived from the reference map by orthology, which does not show that the pathway is active here.
Class: Genetic Information Processing > Replication and repair

Genes:
  Mpop_2885: single-stranded-DNA-specific exonuclease RecJ [K07462; EC 3.1.-.-]
  Mpop_2200: single-strand binding protein [K03111]
  Mpop_0004: DNA replication and repair protein RecF [K03629]
  Mpop_0991: DNA repair protein RecO [K03584]
  Mpop_1594: recombination protein RecR [K06187]
  Mpop_2629: recA protein [K03553]
  Mpop_2399: DNA polymerase I [K02335; EC 2.7.7.7]
  Mpop_0904: Holliday junction DNA helicase RuvA [K03550]
  Mpop_5310: Holliday junction DNA helicase RuvB [K03551; EC 5.6.2.4]
  Mpop_0902: crossover junction endodeoxyribonuclease RuvC [K01159; EC 3.1.21.10]
  Mpop_4673: DEAD/DEAH box helicase domain protein [K03655; EC 5.6.2.4]
  Mpop_0008: helicase, RecD/TraA family [K03581; EC 3.1.11.5]
  Mpop_3229: Exodeoxyribonuclease V [K03581; EC 3.1.11.5]
  Mpop_0995: DNA polymerase III, alpha subunit [K02337; EC 2.7.7.7]
  Mpop_0003: DNA polymerase III, beta subunit [K02338; EC 2.7.7.7]
  Mpop_1812: DNA polymerase III, subunits gamma and tau [K02343; EC 2.7.7.7]
  Mpop_1652: DNA polymerase III, delta subunit [K02340; EC 2.7.7.7]
  Mpop_4706: DNA-directed DNA polymerase [K02341; EC 2.7.7.7]
  Mpop_0401: Exonuclease RNase T and DNA polymerase III [K02342; EC 2.7.7.7]
  Mpop_1486: DNA polymerase III, epsilon subunit [K02342; EC 2.7.7.7]
  Mpop_2722: Exonuclease RNase T and DNA polymerase III [K02342; EC 2.7.7.7]
  Mpop_3054: Exonuclease RNase T and DNA polymerase III [K02342; EC 2.7.7.7]
  Mpop_5197: DNA polymerase III chi subunit HolC [K02339; EC 2.7.7.7]
  Mpop_1322: primosomal protein N' [K04066; EC 5.6.2.4]
